# Vesicle trafficking > endocytic trafficking > ESCRT-mediated sorting > ESCRT-I complex > component VPS28

Organism: Triticum dicoccoides
Source: MapMan bin assignment (PLAZA 5.0)

Genes assigned to this bin (2):
- TRIDC3BG052540
- TRIDC3AG046210

Identifier: 22.4.1.1.2
Parent bin: Vesicle trafficking > endocytic trafficking > ESCRT-mediated sorting > ESCRT-I complex
